Pathway: Chemical carcinogenesis - DNA adducts - Pongo abelii (Sumatran orangutan)
KEGG pathway pon05204
Organism: Pongo abelii (Sumatran orangutan) (Eukaryotes > Animals > Mammals > Primates)
Genes are placed on KEGG's reference pathway by orthology. The organism may not use every step.
Class: Human Diseases > Cancer: overview

It has been estimated that exposure to environmental chemical carcinogens may contribute significantly to the causation of a sizable fraction, perhaps a majority, of human cancers. Human carcinogens act through a variety of genotoxic and non-genotoxic mechanisms. Genotoxic carcinogens can attack biological macromolecules such as DNA and RNA either directly or indirectly through metabolism, resulting in the formation of adducts with these macromolecules. If DNA adducts escape cellular repair mechanisms and persist, they may lead to miscoding, resulting in permanent mutations. Mutations cause an undefined number of cell changes, translated into aberrant protein expression and in changes in cell cycle control.

## Genes
  CBR1 (100172097): carbonyl reductase [NADPH] 1 [K00079; EC 1.1.1.184, 1.1.1.189, 1.1.1.197]
  NAT1 (100435042): arylamine N-acetyltransferase 1 [K00622; EC 2.3.1.5]
  NAT2 (100437283): arylamine N-acetyltransferase 2 [K00622; EC 2.3.1.5]
  NAT2 (129060827): arylamine N-acetyltransferase 2 [K00622; EC 2.3.1.5]
  UGT2B7 (100171521): UDP-glucuronosyltransferase 2B7 precursor [K00699; EC 2.4.1.17]
  UGT1A3 (100172533): UDP-glucuronosyltransferase 1-3 precursor [K00699; EC 2.4.1.17]
  UGT2A3 (100174202): UDP-glucuronosyltransferase 2A3 precursor [K00699; EC 2.4.1.17]
  UGT1A7 (100431382): UDP-glucuronosyltransferase 1A7 [K00699; EC 2.4.1.17]
  100441531: UDP-glucuronosyltransferase 2B10 isoform X1 [K00699; EC 2.4.1.17]
  100442747: LOW QUALITY PROTEIN: UDP-glucuronosyltransferase 2B4-like [K00699; EC 2.4.1.17]
  100444573: UDP-glucuronosyltransferase 2B30 isoform X1 [K00699; EC 2.4.1.17]
  100445423: UDP-glucuronosyltransferase 2B4-like isoform X1 [K00699; EC 2.4.1.17]
  100446313: UDP-glucuronosyltransferase 2B11 isoform X2 [K00699; EC 2.4.1.17]
  UGT2B4 (100446928): UDP-glucuronosyltransferase 2B4 isoform X4 [K00699; EC 2.4.1.17]
  100447519: LOW QUALITY PROTEIN: UDP-glucuronosyltransferase 1A9 [K00699; EC 2.4.1.17]
  UGT2A1 (100447782): UDP-glucuronosyltransferase 2A1 isoform X3 [K00699; EC 2.4.1.17]
  UGT2B17 (100460599): UDP-glucuronosyltransferase 2B17 isoform X1 [K00699; EC 2.4.1.17]
  UGT2B15 (100461334): UDP-glucuronosyltransferase 2B15 isoform X1 [K00699; EC 2.4.1.17]
  GSTM2 (100174562): glutathione S-transferase Mu 2 [K00799; EC 2.5.1.18]
  100432722: glutathione S-transferase omega-1-like isoform X1 [K00799; EC 2.5.1.18]
  MGST3 (100437206): glutathione S-transferase 3, mitochondrial isoform X2 [K00799; EC 2.5.1.18]
  MGST1 (100437569): microsomal glutathione S-transferase 1 isoform X1 [K00799; EC 2.5.1.18]
  100439198: glutathione S-transferase theta-1 isoform X2 [K00799; EC 2.5.1.18]
  100439941: glutathione S-transferase theta-4-like isoform X2 [K00799; EC 2.5.1.18]
  100442886: glutathione S-transferase theta-4 [K00799; EC 2.5.1.18]
  100445078: glutathione S-transferase A2 [K00799; EC 2.5.1.18]
  GSTA1 (100445448): glutathione S-transferase A1 [K00799; EC 2.5.1.18]
  100445831: LOW QUALITY PROTEIN: glutathione S-transferase A5 [K00799; EC 2.5.1.18]
  100446578: glutathione S-transferase A3 isoform X1 [K00799; EC 2.5.1.18]
  GSTO1 (100447725): glutathione S-transferase omega-1 isoform X2 [K00799; EC 2.5.1.18]
  GSTO2 (100448103): glutathione S-transferase omega-2 [K00799; EC 2.5.1.18]
  100449495: glutathione S-transferase A1-like [K00799; EC 2.5.1.18]
  100449856: glutathione S-transferase A1-like [K00799; EC 2.5.1.18]
  100450224: LOW QUALITY PROTEIN: glutathione S-transferase A3 [K00799; EC 2.5.1.18]
  GSTT2B (100450378): LOW QUALITY PROTEIN: glutathione S-transferase theta-2B [K00799; EC 2.5.1.18]
  MGST2 (100450689): microsomal glutathione S-transferase 2 isoform X1 [K00799; EC 2.5.1.18]
  100450954: glutathione S-transferase A4 [K00799; EC 2.5.1.18]
  100451109: glutathione S-transferase theta-4 isoform X1 [K00799; EC 2.5.1.18]
  GSTM3 (100452892): glutathione S-transferase Mu 3 [K00799; EC 2.5.1.18]
  GSTM5 (100453263): glutathione S-transferase Mu 5 [K00799; EC 2.5.1.18]
  GSTM1 (100453622): glutathione S-transferase Mu 1 [K00799; EC 2.5.1.18]
  GSTM4 (100454483): glutathione S-transferase Mu 4 [K00799; EC 2.5.1.18]
  100461022: glutathione S-transferase theta-2B isoform X1 [K00799; EC 2.5.1.18]
  100936843: glutathione S-transferase Mu 2-like [K00799; EC 2.5.1.18]
  112133809: glutathione S-transferase A5-like [K00799; EC 2.5.1.18]
  134759367: glutathione S-transferase theta-4 isoform X1 [K00799; EC 2.5.1.18]
  134761157: LOW QUALITY PROTEIN: glutathione S-transferase theta-3-like [K00799; EC 2.5.1.18]
  134761159: glutathione S-transferase theta-2-like [K00799; EC 2.5.1.18]
  134761188: glutathione S-transferase theta-4-like [K00799; EC 2.5.1.18]
  134761199: glutathione S-transferase theta-2B [K00799; EC 2.5.1.18]
  SULT1A1 (100459213): sulfotransferase 1A1 [K01014; EC 2.8.2.1]
  SULT1A2 (100459830): sulfotransferase 1A2 isoform X1 [K01014; EC 2.8.2.1]
  100460203: sulfotransferase 1A1-like [K01014; EC 2.8.2.1]
  100461565: sulfotransferase 1A3 [K01014; EC 2.8.2.1]
  EPHX1 (100173792): epoxide hydrolase 1 [K01253; EC 3.3.2.9]
  100437687: epoxide hydrolase 1 isoform X1 [K01253; EC 3.3.2.9]
  129050146: epoxide hydrolase 1-like [K01253; EC 3.3.2.9]
  HPGDS (100442014): hematopoietic prostaglandin D synthase [K04097; EC 5.3.99.2, 2.5.1.18]
  CYP1A1 (100457153): cytochrome P450 1A1 isoform X1 [K07408; EC 1.14.14.1]
  CYP1A2 (100172368): cytochrome P450 1A2 [K07409; EC 1.14.14.1]
  CYP1B1 (100172192): cytochrome P450 1B1 [K07410; EC 1.14.14.1]
  100449185: cytochrome P450 2C21-like isoform X1 [K07413; EC 1.14.14.1]
  CYP2E1 (100173813): cytochrome P450 2E1 precursor [K07415; EC 1.14.14.-]
  SULT2A1 (100431471): sulfotransferase 2A1 [K11822; EC 2.8.2.14]
  PTGS2 (100436566): prostaglandin G/H synthase 2 [K11987; EC 1.14.99.1]
  GSTK1 (100171904): glutathione S-transferase kappa 1 [K13299; EC 2.5.1.18]
  HSD11B1 (100453076): 11-beta-hydroxysteroid dehydrogenase 1 isoform X1 [K15680; EC 1.1.1.146]
  HSD11B1L (100460111): hydroxysteroid 11-beta-dehydrogenase 1-like protein isoform X1 [K15680; EC 1.1.1.146]
  100457048: cytochrome P450 2A6 [K17683; EC 1.14.14.-]
  100458875: cytochrome P450 2A13 [K17685; EC 1.14.14.1]
  100436782: cytochrome P450 3A8 [K17689; EC 1.14.13.32, 1.14.14.55, 1.14.14.56, 1.14.14.57, 1.14.14.73, 1.14.14.-]
  CYP3A5 (100434899): cytochrome P450 3A5 isoform X1 [K17690; EC 1.14.14.1]
  100435763: cytochrome P450 3A7-like isoform X1 [K17691; EC 1.14.14.1]
  100436403: cytochrome P450 3A7 isoform X1 [K17691; EC 1.14.14.1]
  CYP3A43 (100437391): cytochrome P450 3A43 isoform X3 [K17692; EC 1.14.14.1]
  CYP2C8 (100447840): cytochrome P450 2C8 isoform X1 [K17718; EC 1.14.14.1]
  CYP2C9 (100450749): cytochrome P450 2C9 isoform X1 [K17719; EC 1.14.14.51, 1.14.14.52, 1.14.14.53, 1.14.14.-]
  CYP2C18 (100446370): cytochrome P450 2C18 [K17720; EC 1.14.14.1]
  CYP2C19 (100439483): cytochrome P450 2C19 isoform X1 [K17721; EC 1.14.14.51, 1.14.14.52, 1.14.14.53, 1.14.14.75, 1.14.14.-]
  GSTP1 (100174544): glutathione S-transferase P [K23790; EC 2.5.1.18]
